Thymidylate biosynthesis in Cruoricaptor ignavus M1214

Genome GCF_014961145.1 (Bacteroidota); 1 of 7 orthologous groups present.

- ThyA, Thymidylate synthase (COG0207; EC 2.1.1.45): IMZ16_RS09960 (WP_193439910.1, 264 aa)
  dUMP + (6R)-5,10-methylene-5,6,7,8-tetrahydrofolate = 7,8-dihydrofolate + dTMP
Not found in this genome: NrdD (COG1328), Dcd (COG0717), Dut (COG0756), Dut2 (COG4508), ThyX (COG1351), Tmk (COG0125)
